A KEGG organism pathway
Organism: Tachyglossus aculeatus (Australian echidna) (Eukaryotes > Animals > Mammals > Monotremata)
The steps and any description are KEGG's general ones. This genome's genes are matched to them by orthology.
Only part of this genome's gene assignments is listed here.

## Genes
POLE (119941906): DNA polymerase epsilon subunit 1 [K02324; EC 2.7.7.7]
POLE2 (119937195): DNA polymerase epsilon subunit 2 [K02325; EC 2.7.7.7]
POLE3 (119926951): DNA polymerase epsilon subunit 3 [K02326; EC 2.7.7.7]
POLD1 (119933418): DNA polymerase delta subunit 1 [K02327; EC 2.7.7.7]
POLD2 (119934404): DNA polymerase delta subunit 2 [K02328]
POLB (119928392): DNA polymerase beta [K02330; EC 2.7.7.7, 4.2.99.-]
POLG (119928219): DNA polymerase gamma 1 [K02332; EC 2.7.7.7]
POLG2 (119937599): DNA polymerase gamma 2 [K02333]
POLD3 (119922119): DNA polymerase delta subunit 3 [K03504]
POLE4 (119919638): DNA polymerase epsilon subunit 4 [K03506; EC 2.7.7.7]
POLL (119938633): DNA polymerase lambda [K03512; EC 2.7.7.7, 4.2.99.-]
MUTYH (119940267): A/G-specific adenine glycosylase [K03575; EC 3.2.2.31]
UNG (119942029): uracil-DNA glycosylase [K03648; EC 3.2.2.27]
MPG (119942544): DNA-3-methyladenine glycosylase [K03652; EC 3.2.2.21]
OGG1 (119950541): N-glycosylase/DNA lyase [K03660; EC 3.2.2.-, 4.2.99.18]
FEN1 (119943431): flap endonuclease-1 [K04799; EC 3.1.-.-]
PCNA (119928359): proliferating cell nuclear antigen [K04802]
PARG (119925443): poly(ADP-ribose) glycohydrolase [K07759; EC 3.2.1.143]
PNKP (119933282): bifunctional polynucleotide phosphatase/kinase [K08073; EC 3.1.3.32, 2.7.1.78]
NEIL1 (119945787): endonuclease VIII-like 1 [K10567; EC 3.2.2.-, 4.2.99.18]
NEIL2 (119949646): endonuclease VIII-like 2 [K10568; EC 3.2.2.-, 4.2.99.18]
LIG1 (119933272): DNA ligase 1 [K10747; EC 6.5.1.1, 6.5.1.6, 6.5.1.7]
RFC1 (119933176): replication factor C subunit 1 [K10754]
RFC4 (119928949): replication factor C subunit 2/4 [K10755]
RFC2 (119939287): replication factor C subunit 2/4 [K10755]
RFC3 (119941600): replication factor C subunit 3/5 [K10756]
RFC5 (119942207): replication factor C subunit 3/5 [K10756]
APEX1 (119921008): AP endonuclease 1 [K10771; EC 3.1.11.2]
NTHL1 (119942203): endonuclease III [K10773; EC 3.2.2.-, 4.2.99.18]
LIG3 (119939568): DNA ligase 3 [K10776; EC 6.5.1.1]
PARP3 (119949547): protein mono-ADP-ribosyltransferase 3/4 [K10798; EC 2.4.2.-]
SMUG1 (119933194): single-strand selective monofunctional uracil DNA glycosylase [K10800; EC 3.2.2.-]
MBD4 (119950138): methyl-CpG-binding domain protein 4 [K10801; EC 3.2.2.-]
HMGB1 (119941454): high mobility group protein B1 [K10802]
XRCC1 (119946029): DNA-repair protein XRCC1 [K10803]
TDP1 (119932504): tyrosyl-DNA phosphodiesterase 1 [K10862; EC 3.1.4.-]
ADPRS (119938119): poly(ADP-ribose) glycohydrolase ARH3 [K11687; EC 3.2.1.143]
TDG (119936844): thymine-DNA glycosylase [K20813; EC 3.2.2.29]
PARP1 (119940955): poly [ADP-ribose] polymerase 1 [K24070; EC 2.4.2.30]
PARP2 (119920803): poly [ADP-ribose] polymerase 2 [K28005; EC 2.4.2.30]

This pathway is Base excision repair - Tachyglossus aculeatus (Australian echidna).
KEGG pathway tacu03410
Class: Genetic Information Processing > Replication and repair
